NEURODEGENERATION, CHILDHOOD-ONSET, WITH PROGRESSIVE MICROCEPHALY
Mus musculus, Rat Genome Database disease ontology annotations

This disease is an autosomal recessive neurodevelopmental disorder characterized by global developmental delay apparent from infancy. The phenotype is highly variable.

Identifier: DOID:9000359
Synonyms: childhood-onset neurodegeneration with progressive microcephaly; CONPM
Parent terms: is a microcephaly; is a neurodegenerative disease
Evidence codes: ISO sequence orthology

Genes annotated directly (1):
- Dtymk (deoxythymidylate kinase): ISO from OMIM; ISO from ClinVar PMID:25741868
